Organism: Stachybotrys elegans. Proteins placed by automatic annotation (unreviewed entries).

Sub-pathway: L-alanine and anthranilate from L-kynurenine
Step 1 of 1: kynureninase (EC 3.7.1.3). Genes: BNA5 (B0I35DRAFT_376195, A0A8K0WPT8)
  L-kynurenine + H2O = anthranilate + L-alanine + H(+) [RHEA:16813]
  3-hydroxy-L-kynurenine + H2O = 3-hydroxyanthranilate + L-alanine + H(+) [RHEA:25143]
Step 1 of 1: kynureninase (EC 3.7.1.3). Genes: BNA5 (B0I35DRAFT_117898, A0A8K0SXB3)
  3-hydroxy-L-kynurenine + H2O = 3-hydroxyanthranilate + L-alanine + H(+) [RHEA:25143]
  L-kynurenine + H2O = anthranilate + L-alanine + H(+) [RHEA:16813]

Pathway: L-kynurenine degradation (amino-acid degradation) in Stachybotrys elegans.
